D-glucarate degradation in Pollutimonas harenae

Class: Carbohydrate acid metabolism. Proteins placed by automatic annotation (unreviewed entries).

Sub-pathway: 2,5-dioxopentanoate from D-glucarate
Step 2 of 2: 5-dehydro-4-deoxyglucarate dehydratase (EC 4.2.1.41). Genes: kdgD (H0A62_04185, A0A853H0J6)
  5-dehydro-4-deoxy-D-glucarate + H(+) = 2,5-dioxopentanoate + CO2 + H2O [RHEA:24608]
